A KEGG organism pathway
Organism: Mycobacterium basiliense (Prokaryotes > Bacteria > Actinomycetota > Mycobacterium)
Derived from the reference map by orthology, which does not show that the pathway is active here.

Reactions
OPC8-CoA => trans-2-Enoyl-OPC8-CoA. OPC8-CoA + FAD <=> trans-2-Enoyl-OPC8-CoA + FADH2 (R07888, EC 1.3.3.6). Catalysed by acyl-CoA oxidase: mmgC_12 (MB901379_03221).
3-Oxo-OPC8-CoA => OPC6-CoA. OPC6-CoA + Acetyl-CoA <=> CoA + 3-Oxo-OPC8-CoA (R07891, EC 2.3.1.16). Catalysed by acetyl-CoA acyltransferase: fadA_5 (MB901379_04148), fadA_6 (MB901379_04197), thlA_1 (MB901379_00107), fadA_1 (MB901379_01209), pcaF (MB901379_01738), fadA_2 (MB901379_03774).
OPC6-CoA => trans-2-Enoyl-OPC6-CoA. OPC6-CoA + FAD <=> trans-2-Enoyl-OPC6-CoA + FADH2 (R07892, EC 1.3.3.6). Catalysed by acyl-CoA oxidase: mmgC_12.
3-Oxo-OPC6-CoA => OPC4-CoA. OPC4-CoA + Acetyl-CoA <=> CoA + 3-Oxo-OPC6-CoA (R07895, EC 2.3.1.16). Catalysed by acetyl-CoA acyltransferase: fadA_5, fadA_6, thlA_1, fadA_1, pcaF, fadA_2.
OPC4-CoA => trans-2-Enoyl-OPC4-CoA. OPC4-CoA + FAD <=> trans-2-Enoyl-OPC4-CoA + FADH2 (R07896, EC 1.3.3.6). Catalysed by acyl-CoA oxidase: mmgC_12.
3-Oxo-OPC4-CoA => (+)-7-Isojasmonic acid CoA. (+)-7-Isojasmonic acid CoA + Acetyl-CoA <=> CoA + 3-Oxo-OPC4-CoA (R07899, EC 2.3.1.16). Catalysed by acetyl-CoA acyltransferase: fadA_5, fadA_6, thlA_1, fadA_1, pcaF, fadA_2.

This pathway is alpha-Linolenic acid metabolism - Mycobacterium basiliense.
KEGG pathway mbai00592
Class: Metabolism > Lipid metabolism
